One subsystem of EMBL GEMs Microbacterium profundi Shh49, a genome-scale metabolic model of Microbacterium profundi Shh49: 3 reactions and 2 genes.
The model file names no subsystems; reactions are grouped by the subsystem or pathway that their identifiers have in BiGG, VMH, KEGG or MetaCyc, so a group may be only a fragment of its pathway.

reaction | equation | compartment | EC | gene rule | PMID
5 carboxymethyl 2 hydroxymuconate delta isomerase | 5-Carboxymethyl-2-hydroxymuconate -> 5-Carboxy-2-oxohept-3-enedioate | cytosol | 5.3.3.10 | - | -
2-hydroxyhepta-2,4-diene-1,7-dioate isomerase | 2-Hydroxyhepta-2-4-dienedioate <-> 2-Oxohept-3-ene-1,7-dioate | cytosol | - | WP_033104560.1 | -
2-oxo-hept-3-ene-1,7-dioate hydratase | H2O + 2-Oxohept-3-ene-1,7-dioate -> 2,4-Dihydroxyhept-2-enedioate | cytosol | 4.2.1.- | WP_033106214.1 | -

Subsystem: Tyrosine metabolism